Organism: Pisum sativum
Source: MapMan bin assignment (PLAZA 5.0)

Component PIG-K (1):
Psat0s4043g0080

Component PIG-S (1):
Psat3g147960

Component PIG-T (1):
Psat4g199920

Component PIG-U (2):
Psat1g082240, Psat4g067760

Component GAA1 (1):
Psat1g054440

MapMan bin: Protein modification > lipidation > glycophosphatidylinositol (GPI) anchor addition > GPI transamidase complex
Identifier: 18.3.4.2
Parent bin: Protein modification > lipidation > glycophosphatidylinositol (GPI) anchor addition
Child terms with annotated genes: Protein modification > lipidation > glycophosphatidylinositol (GPI) anchor addition > GPI transamidase complex > component PIG-K (1); Protein modification > lipidation > glycophosphatidylinositol (GPI) anchor addition > GPI transamidase complex > component PIG-S (1); Protein modification > lipidation > glycophosphatidylinositol (GPI) anchor addition > GPI transamidase complex > component PIG-T (1); Protein modification > lipidation > glycophosphatidylinositol (GPI) anchor addition > GPI transamidase complex > component PIG-U (2); Protein modification > lipidation > glycophosphatidylinositol (GPI) anchor addition > GPI transamidase complex > component GAA1 (1)
